# Photosynthesis > photophosphorylation > photosystem II > LHC-II complex > component LHCb1/2/3

Organism: Marchantia polymorpha
Source: MapMan bin assignment (MapMan store resource 538)

Genes assigned to this bin (18):
mapoly0026s0025, mapoly0199s0012, mapoly0068s0087, mapoly0199s0020, mapoly0199s0016, mapoly0057s0073, mapoly0139s0012, mapoly0199s0019, mapoly0057s0082, mapoly0199s0015, mapoly0199s0014, mapoly0068s0047, mapoly0199s0017, mapoly0199s0013, mapoly0371s0001, mapoly0057s0083, mapoly0068s0071, mapoly0199s0018

Identifier: 1.1.1.1.1
Parent bin: Photosynthesis > photophosphorylation > photosystem II > LHC-II complex
